Organism: Sediminibacterium goheungense. Proteins placed by automatic annotation (unreviewed entries).

Sub-pathway: sirohydrochlorin from precorrin-2
Step 1 of 1: precorrin-2 dehydrogenase (EC 1.3.1.76). Genes: BC659_1291 (A0A4V3C5B1)
  precorrin-2 + NAD(+) = sirohydrochlorin + NADH + 2 H(+) [RHEA:15613]

Pathway: siroheme biosynthesis (porphyrin-containing compound metabolism) in Sediminibacterium goheungense.
